Pathway: Biotin metabolism - Bartonella bennetti
KEGG pathway bben00780
Organism: Bartonella bennetti (Prokaryotes > Bacteria > Alphaproteobacteria > Bartonella)
The steps and any description are KEGG's general ones. This genome's genes are matched to them by orthology.
Only part of this genome's gene assignments is listed here.
Class: Metabolism > Metabolism of cofactors and vitamins

Reactions
Malonyl-[acp] methyl ester => 3-Ketoglutaryl-[acp] methyl ester. Malonyl-[acp] methyl ester + Malonyl-[acyl-carrier protein] <=> 3-Ketoglutaryl-[acp] methyl ester + CO2 + Acyl-carrier protein (R10115, EC 2.3.1.41). Catalysed by 3-oxoacyl-[acyl-carrier-protein] synthase I: fabB (ACJTDF_00050).
Enoylglutaryl-[acp] methyl ester => Glutaryl-[acp] methyl ester. Enoylglutaryl-[acp] methyl ester + NADPH + H+ <=> Glutaryl-[acp] methyl ester + NADP+ (R10118, EC 1.3.1.10). Catalysed by enoyl-[acyl-carrier protein] reductase I: fabI (ACJTDF_00045), fabI (ACJTDF_04640).
Glutaryl-[acp] methyl ester => 3-Ketopimeloyl-[acp] methyl ester. Glutaryl-[acp] methyl ester + Malonyl-[acyl-carrier protein] <=> 3-Ketopimeloyl-[acp] methyl ester + CO2 + Acyl-carrier protein (R10119, EC 2.3.1.41). Catalysed by 3-oxoacyl-[acyl-carrier-protein] synthase I: fabB.
Enoylpimeloyl-[acp] methyl ester => Pimeloyl-[acyl-carrier protein] methyl ester. Enoylpimeloyl-[acp] methyl ester + NADPH + H+ <=> Pimeloyl-[acyl-carrier protein] methyl ester + NADP+ (R10122, EC 1.3.1.10). Catalysed by enoyl-[acyl-carrier protein] reductase I: fabI.
